A KEGG organism pathway
Organism: Contarinia nasturtii (swede midge) (Eukaryotes > Animals > Insects > Diptera)
Genes are placed on KEGG's reference pathway by orthology. The organism may not use every step.

[Genes]
* 116344071: histone-lysine N-methyltransferase E(z)-like [K11430; EC 2.1.1.356]
* E(z) (116340857): histone-lysine N-methyltransferase E(z) isoform X1 [K11430; EC 2.1.1.356]
* escl (116338017): polycomb protein eed-B [K11462]
* 116346574: polycomb protein esc-like [K11462]
* 116345031: polycomb protein Su(z)12-like [K11463]
* 116345033: polycomb protein suz12-like [K11463]
* 116337982: polycomb protein Su(z)12-like [K11463]
* 116349921: probable histone-binding protein Caf1 [K10752]
* 116349950: probable histone-binding protein Caf1 [K10752]
* Pcl (116350879): polycomb protein Pcl [K11485]
* Jarid2 (116337834): protein Jumonji [K11478]
* calypso (116352620): ubiquitin carboxyl-terminal hydrolase calypso [K08588; EC 3.4.19.12]
* Asx (116352254): polycomb protein Asx isoform X1 [K11471]
* sxc (116339306): UDP-N-acetylglucosamine--peptide N-acetylglucosaminyltransferase 110 kDa subunit [K09667; EC 2.4.1.255]
* Hcf (116351495): host cell factor 2 isoform X1 [K14966]
* 116346889: transcriptional repressor protein YY1-like isoform X1 [K09201]
* 116337374: probable GPI-anchored adhesin-like protein PGA55 isoform X1 [K23219]
* 116352432: forkhead box protein K1-like [K09404]
* 116341926: uncharacterized protein LOC116341926 isoform X1 [K09404]
* Sce (116341976): E3 ubiquitin-protein ligase RING1 [K10695; EC 2.3.2.27]
* 116345741: polycomb group protein Pc-like [K11451]
* 116339908: polyhomeotic-proximal chromatin protein-like isoform X1 [K11456]
* Scm (116350632): polycomb protein Scm [K11461]
* 116350653: polycomb protein Scm-like [K11461]
* Sfmbt (116341597): polycomb protein Sfmbt [K26269]
* 116337281: aurora kinase B-like [K11479; EC 2.7.11.1]
* 116340804: aurora kinase B-like [K11479; EC 2.7.11.1]
* 116340987: aurora kinase B-like [K11479; EC 2.7.11.1]
* eff (116346810): ubiquitin-conjugating enzyme E2-17 kDa [K06689; EC 2.3.2.23]
* Usp16-45 (116341235): ubiquitin carboxyl-terminal hydrolase 16 [K11844; EC 3.4.19.12]
* RYBP (116339124): YY1-associated factor 2 [K11468]
* Kdm2 (116339439): jmjC domain-containing histone demethylation protein 1 [K10276; EC 1.14.11.27]
* 116347453: S-phase kinase-associated protein 1-like [K03094]
* 116340615: S-phase kinase-associated protein 1-like [K03094]
* 116340743: S-phase kinase-associated protein 1-like [K03094]
* 116347984: S-phase kinase-associated protein 1-like [K03094]
* 116348238: S-phase kinase-associated protein 1-like [K03094]
* 116348263: S-phase kinase-associated protein 1-like [K03094]
* 116348267: S-phase kinase-associated protein 1-like [K03094]
* 116349741: uncharacterized protein LOC116349741 isoform X1 [K03094]
* 116349742: S-phase kinase-associated protein 1-like [K03094]
* 116350093: S-phase kinase-associated protein 1-like [K03094]
* 116350513: S-phase kinase-associated protein 1-like [K03094]
* 116350981: S-phase kinase-associated protein 1-like [K03094]
* Usp7 (116347130): ubiquitin carboxyl-terminal hydrolase 7 [K11838; EC 3.4.19.12]
* 116342830: uncharacterized protein LOC116342830 isoform X1 [K11838; EC 3.4.19.12]
* l(3)73Ah (116349913): polycomb group RING finger protein 3 [K11488]
* CkIIbeta (116342799): casein kinase II subunit beta isoform X1 [K03115]
* wap (116344727): DDB1- and CUL4-associated factor 7 [K11805]
* 116352410: testis-expressed protein 10 [K14827]
* nej (116344416): histone acetyltransferase p300 isoform X1 [K04498; EC 2.3.1.48]
* Dp (116352446): transcription factor Dp [K04683]
* Max (116342888): protein max [K04453]
* l(3)mbt (116347709): uncharacterized protein LOC116347709 [K24387]
* 116336840: heterochromatin protein 1-like [K11586]
* 116336842: heterochromatin protein 1-like [K11586]
* 116338208: chromobox protein homolog 3-like [K11586]
* 116339564: chromobox protein homolog 3-like [K11586]
* 116347737: uncharacterized protein LOC116347737 [K11586]
* 116348375: chromobox protein homolog 1-like [K11586]
* 116349805: histone-lysine N-methyltransferase SUV39H1-A-like [K11586]
* 116350369: chromobox protein homolog 5-like [K11586]
* 116351223: heterochromatin protein 1-like [K11586]
* 116351423: chromobox protein homolog 3-like [K11586]
* wds (116349095): protein will die slowly [K14963]
* HDAC1 (116336577): histone deacetylase HDAC1 [K06067; EC 3.5.1.98]

The pathway described above: Polycomb repressive complex - Contarinia nasturtii (swede midge)
KEGG pathway cns03083
Class: Genetic Information Processing > Chromosome
